Pathway: Tryptophan metabolism - Rickettsia rhipicephali
KEGG pathway rre00380
Organism: Rickettsia rhipicephali (Prokaryotes > Bacteria > Alphaproteobacteria > Rickettsia)
Genes are placed on KEGG's reference pathway by orthology. The organism may not use every step.
Class: Metabolism > Amino acid metabolism

[Reactions]
* 2-Oxoadipate => Glutaryl-CoA. 2-Oxoadipate + CoA + NAD+ <=> Glutaryl-CoA + CO2 + NADH + H+ (R01933, EC 1.2.1.-). Catalysed by 2-oxoglutarate dehydrogenase E2 component (dihydrolipoamide succinyltransferase): MCC_01820.
